Acetyl-CoA biosynthesis in Syntrophotalea acetylenivorans

Class: Metabolic intermediate biosynthesis. Proteins placed by automatic annotation (unreviewed entries).

Sub-pathway: acetyl-CoA from acetate
Step 1 of 2: acetate kinase (EC 2.7.2.1). Genes: ackA (A7E78_13210, A0A1L3GRX5)
  acetate + ATP = acetyl phosphate + ADP [RHEA:11352]
